Fatty acid biosynthesis - Rhodamnia argentea (silver malletwood)
KEGG pathway rarg00061
Organism: Rhodamnia argentea (silver malletwood) (Eukaryotes > Plants > Eudicots > Myrtle family)
Projected from a reference pathway through KEGG orthologs, so not all of it need apply to this organism.
Class: Metabolism > Lipid metabolism

Fatty acid biosynthesis, elongation (module M00083, complete in this genome)
(1) Acetyl-[acyl-carrier protein] + Malonyl-[acyl-carrier protein] => Acetoacetyl-[acp]. Acetyl-[acyl-carrier protein] + Malonyl-[acyl-carrier protein] <=> Acetoacetyl-[acp] + CO2 + Acyl-carrier protein (R04355, EC 2.3.1.179). Catalysed by 3-oxoacyl-[acyl-carrier-protein] synthase II: 115740851, 115740951, 115746735, 115750864, 115755984, 125316619.
(2) Acetoacetyl-[acp] <=> (3R)-3-Hydroxybutanoyl-[acyl-carrier protein]. (3R)-3-Hydroxybutanoyl-[acyl-carrier protein] + NADP+ <=> Acetoacetyl-[acp] + NADPH + H+ (R04533, EC 1.1.1.100). Catalysed by 3-oxoacyl-[acyl-carrier protein] reductase: 115730497, 115737643, 115737644, 115738964, 115749348.
(3) (3R)-3-Hydroxybutanoyl-[acyl-carrier protein] <=> But-2-enoyl-[acyl-carrier protein]. (3R)-3-Hydroxybutanoyl-[acyl-carrier protein] <=> But-2-enoyl-[acyl-carrier protein] + H2O (R04428, EC 4.2.1.59). Catalysed by 3-hydroxyacyl-[acyl-carrier-protein] dehydratase: 115747285.
(4) But-2-enoyl-[acyl-carrier protein] <=> Butyryl-[acp]. Butyryl-[acp] + NAD+ <=> But-2-enoyl-[acyl-carrier protein] + NADH + H+ (R04429, EC 1.3.1.9). Catalysed by enoyl-[acyl-carrier protein] reductase I: 115728287, 115731058. Alternatively: Butyryl-[acp] + NADP+ <=> But-2-enoyl-[acyl-carrier protein] + NADPH + H+ (R04430, EC 1.3.1.10, 1.3.1.-). Catalysed by enoyl-[acyl-carrier protein] reductase I: 115728287, 115731058; mitochondrial enoyl-[acyl-carrier protein] reductase / trans-2-enoyl-CoA reductase: 115752189.
(5) Butyryl-[acp] + Malonyl-[acyl-carrier protein] => 3-Oxohexanoyl-[acp]. Butyryl-[acp] + Malonyl-[acyl-carrier protein] <=> 3-Oxohexanoyl-[acp] + CO2 + Acyl-carrier protein (R04952, EC 2.3.1.179). Catalysed by 3-oxoacyl-[acyl-carrier-protein] synthase II: 115740851, 115740951, 115746735, 115750864, 115755984, 125316619.
(6) 3-Oxohexanoyl-[acp] <=> (3R)-3-Hydroxyhexanoyl-[acyl-carrier protein]. (3R)-3-Hydroxyhexanoyl-[acyl-carrier protein] + NADP+ <=> 3-Oxohexanoyl-[acp] + NADPH + H+ (R04953, EC 1.1.1.100). Catalysed by 3-oxoacyl-[acyl-carrier protein] reductase: 115730497, 115737643, 115737644, 115738964, 115749348.
(7) (3R)-3-Hydroxyhexanoyl-[acyl-carrier protein] <=> trans-Hex-2-enoyl-[acp]. (3R)-3-Hydroxyhexanoyl-[acyl-carrier protein] <=> trans-Hex-2-enoyl-[acp] + H2O (R04954, EC 4.2.1.59). Catalysed by 3-hydroxyacyl-[acyl-carrier-protein] dehydratase: 115747285.
(8) trans-Hex-2-enoyl-[acp] <=> Hexanoyl-[acp]. Hexanoyl-[acp] + NAD+ <=> trans-Hex-2-enoyl-[acp] + NADH + H+ (R04955, EC 1.3.1.9). Catalysed by enoyl-[acyl-carrier protein] reductase I: 115728287, 115731058. Alternatively: Hexanoyl-[acp] + NADP+ <=> trans-Hex-2-enoyl-[acp] + NADPH + H+ (R04956, EC 1.3.1.10, 1.3.1.-). Catalysed by enoyl-[acyl-carrier protein] reductase I: 115728287, 115731058; mitochondrial enoyl-[acyl-carrier protein] reductase / trans-2-enoyl-CoA reductase: 115752189.
(9) Hexanoyl-[acp] + Malonyl-[acyl-carrier protein] => 3-Oxooctanoyl-[acp]. Hexanoyl-[acp] + Malonyl-[acyl-carrier protein] <=> 3-Oxooctanoyl-[acp] + CO2 + Acyl-carrier protein (R04957, EC 2.3.1.179). Catalysed by 3-oxoacyl-[acyl-carrier-protein] synthase II: 115740851, 115740951, 115746735, 115750864, 115755984, 125316619.
(10) 3-Oxooctanoyl-[acp] <=> (3R)-3-Hydroxyoctanoyl-[acyl-carrier protein]. (3R)-3-Hydroxyoctanoyl-[acyl-carrier protein] + NADP+ <=> 3-Oxooctanoyl-[acp] + NADPH + H+ (R04536, EC 1.1.1.100). Catalysed by 3-oxoacyl-[acyl-carrier protein] reductase: 115730497, 115737643, 115737644, 115738964, 115749348.
(11) (3R)-3-Hydroxyoctanoyl-[acyl-carrier protein] <=> trans-Oct-2-enoyl-[acp]. (3R)-3-Hydroxyoctanoyl-[acyl-carrier protein] <=> trans-Oct-2-enoyl-[acp] + H2O (R04537, EC 4.2.1.59). Catalysed by 3-hydroxyacyl-[acyl-carrier-protein] dehydratase: 115747285.
(12) trans-Oct-2-enoyl-[acp] <=> Octanoyl-[acp]. Octanoyl-[acp] + NAD+ <=> trans-Oct-2-enoyl-[acp] + NADH + H+ (R04958, EC 1.3.1.9). Catalysed by enoyl-[acyl-carrier protein] reductase I: 115728287, 115731058. Alternatively: Octanoyl-[acp] + NADP+ <=> trans-Oct-2-enoyl-[acp] + NADPH + H+ (R04959, EC 1.3.1.10, 1.3.1.-). Catalysed by enoyl-[acyl-carrier protein] reductase I: 115728287, 115731058; mitochondrial enoyl-[acyl-carrier protein] reductase / trans-2-enoyl-CoA reductase: 115752189.
(13) Octanoyl-[acp] + Malonyl-[acyl-carrier protein] => 3-Oxodecanoyl-[acp]. Octanoyl-[acp] + Malonyl-[acyl-carrier protein] <=> 3-Oxodecanoyl-[acp] + CO2 + Acyl-carrier protein (R04960, EC 2.3.1.179). Catalysed by 3-oxoacyl-[acyl-carrier-protein] synthase II: 115740851, 115740951, 115746735, 115750864, 115755984, 125316619.
(14) 3-Oxodecanoyl-[acp] <=> (3R)-3-Hydroxydecanoyl-[acyl-carrier protein]. (3R)-3-Hydroxydecanoyl-[acyl-carrier protein] + NADP+ <=> 3-Oxodecanoyl-[acp] + NADPH (R04534, EC 1.1.1.100). Catalysed by 3-oxoacyl-[acyl-carrier protein] reductase: 115730497, 115737643, 115737644, 115738964, 115749348.
(15) (3R)-3-Hydroxydecanoyl-[acyl-carrier protein] <=> trans-Dec-2-enoyl-[acp]. (3R)-3-Hydroxydecanoyl-[acyl-carrier protein] <=> trans-Dec-2-enoyl-[acp] + H2O (R04535, EC 4.2.1.59). Catalysed by 3-hydroxyacyl-[acyl-carrier-protein] dehydratase: 115747285.
(16) trans-Dec-2-enoyl-[acp] <=> Decanoyl-[acp]. Decanoyl-[acp] + NAD+ <=> trans-Dec-2-enoyl-[acp] + NADH + H+ (R04961, EC 1.3.1.9). Catalysed by enoyl-[acyl-carrier protein] reductase I: 115728287, 115731058. Alternatively: Decanoyl-[acp] + NADP+ <=> trans-Dec-2-enoyl-[acp] + NADPH + H+ (R04962, EC 1.3.1.10, 1.3.1.-). Catalysed by enoyl-[acyl-carrier protein] reductase I: 115728287, 115731058; mitochondrial enoyl-[acyl-carrier protein] reductase / trans-2-enoyl-CoA reductase: 115752189.
(17) Decanoyl-[acp] + Malonyl-[acyl-carrier protein] => 3-Oxododecanoyl-[acp]. Decanoyl-[acp] + Malonyl-[acyl-carrier protein] <=> 3-Oxododecanoyl-[acp] + CO2 + Acyl-carrier protein (R04963, EC 2.3.1.179). Catalysed by 3-oxoacyl-[acyl-carrier-protein] synthase II: 115740851, 115740951, 115746735, 115750864, 115755984, 125316619.
(18) 3-Oxododecanoyl-[acp] <=> (3R)-3-Hydroxydodecanoyl-[acyl-carrier protein]. (3R)-3-Hydroxydodecanoyl-[acyl-carrier protein] + NADP+ <=> 3-Oxododecanoyl-[acp] + NADPH + H+ (R04964, EC 1.1.1.100). Catalysed by 3-oxoacyl-[acyl-carrier protein] reductase: 115730497, 115737643, 115737644, 115738964, 115749348.
(19) (3R)-3-Hydroxydodecanoyl-[acyl-carrier protein] <=> trans-Dodec-2-enoyl-[acp]. (3R)-3-Hydroxydodecanoyl-[acyl-carrier protein] <=> trans-Dodec-2-enoyl-[acp] + H2O (R04965, EC 4.2.1.59). Catalysed by 3-hydroxyacyl-[acyl-carrier-protein] dehydratase: 115747285.
(20) trans-Dodec-2-enoyl-[acp] <=> Dodecanoyl-[acyl-carrier protein]. Dodecanoyl-[acyl-carrier protein] + NAD+ <=> trans-Dodec-2-enoyl-[acp] + NADH + H+ (R04724, EC 1.3.1.9). Catalysed by enoyl-[acyl-carrier protein] reductase I: 115728287, 115731058. Alternatively: Dodecanoyl-[acyl-carrier protein] + NADP+ <=> trans-Dodec-2-enoyl-[acp] + NADPH + H+ (R04725, EC 1.3.1.10, 1.3.1.-). Catalysed by enoyl-[acyl-carrier protein] reductase I: 115728287, 115731058; mitochondrial enoyl-[acyl-carrier protein] reductase / trans-2-enoyl-CoA reductase: 115752189.
(21) Dodecanoyl-[acyl-carrier protein] + Malonyl-[acyl-carrier protein] => 3-Oxotetradecanoyl-[acp]. Dodecanoyl-[acyl-carrier protein] + Malonyl-[acyl-carrier protein] <=> 3-Oxotetradecanoyl-[acp] + CO2 + Acyl-carrier protein (R04726, EC 2.3.1.179). Catalysed by 3-oxoacyl-[acyl-carrier-protein] synthase II: 115740851, 115740951, 115746735, 115750864, 115755984, 125316619.
(22) 3-Oxotetradecanoyl-[acp] <=> (3R)-3-Hydroxytetradecanoyl-[acyl-carrier protein]. (3R)-3-Hydroxytetradecanoyl-[acyl-carrier protein] + NADP+ <=> 3-Oxotetradecanoyl-[acp] + NADPH + H+ (R04566, EC 1.1.1.100). Catalysed by 3-oxoacyl-[acyl-carrier protein] reductase: 115730497, 115737643, 115737644, 115738964, 115749348.
(23) (3R)-3-Hydroxytetradecanoyl-[acyl-carrier protein] <=> trans-Tetradec-2-enoyl-[acp]. (3R)-3-Hydroxytetradecanoyl-[acyl-carrier protein] <=> trans-Tetradec-2-enoyl-[acp] + H2O (R04568, EC 4.2.1.59). Catalysed by 3-hydroxyacyl-[acyl-carrier-protein] dehydratase: 115747285.
(24) trans-Tetradec-2-enoyl-[acp] <=> Tetradecanoyl-[acp]. Tetradecanoyl-[acp] + NAD+ <=> trans-Tetradec-2-enoyl-[acp] + NADH + H+ (R04966, EC 1.3.1.9). Catalysed by enoyl-[acyl-carrier protein] reductase I: 115728287, 115731058. Alternatively: Tetradecanoyl-[acp] + NADP+ <=> trans-Tetradec-2-enoyl-[acp] + NADPH + H+ (R04967, EC 1.3.1.10, 1.3.1.-). Catalysed by enoyl-[acyl-carrier protein] reductase I: 115728287, 115731058; mitochondrial enoyl-[acyl-carrier protein] reductase / trans-2-enoyl-CoA reductase: 115752189.
(25) Tetradecanoyl-[acp] + Malonyl-[acyl-carrier protein] => 3-Oxohexadecanoyl-[acp]. Tetradecanoyl-[acp] + Malonyl-[acyl-carrier protein] <=> 3-Oxohexadecanoyl-[acp] + CO2 + Acyl-carrier protein (R04968, EC 2.3.1.179). Catalysed by 3-oxoacyl-[acyl-carrier-protein] synthase II: 115740851, 115740951, 115746735, 115750864, 115755984, 125316619.
(26) 3-Oxohexadecanoyl-[acp] <=> (3R)-3-Hydroxypalmitoyl-[acyl-carrier protein]. (3R)-3-Hydroxypalmitoyl-[acyl-carrier protein] + NADP+ <=> 3-Oxohexadecanoyl-[acp] + NADPH + H+ (R04543, EC 1.1.1.100). Catalysed by 3-oxoacyl-[acyl-carrier protein] reductase: 115730497, 115737643, 115737644, 115738964, 115749348.
(27) (3R)-3-Hydroxypalmitoyl-[acyl-carrier protein] <=> trans-Hexadec-2-enoyl-[acp]. (3R)-3-Hydroxypalmitoyl-[acyl-carrier protein] <=> trans-Hexadec-2-enoyl-[acp] + H2O (R04544, EC 4.2.1.59). Catalysed by 3-hydroxyacyl-[acyl-carrier-protein] dehydratase: 115747285.
(28) trans-Hexadec-2-enoyl-[acp] <=> Hexadecanoyl-[acp]. Hexadecanoyl-[acp] + NAD+ <=> trans-Hexadec-2-enoyl-[acp] + NADH + H+ (R04969, EC 1.3.1.9). Catalysed by enoyl-[acyl-carrier protein] reductase I: 115728287, 115731058. Alternatively: Hexadecanoyl-[acp] + NADP+ <=> trans-Hexadec-2-enoyl-[acp] + NADPH + H+ (R04970, EC 1.3.1.10, 1.3.1.-). Catalysed by enoyl-[acyl-carrier protein] reductase I: 115728287, 115731058; mitochondrial enoyl-[acyl-carrier protein] reductase / trans-2-enoyl-CoA reductase: 115752189.

Fatty acid biosynthesis, initiation (module M00082, complete in this genome)
(1) Acetyl-CoA <=> Malonyl-CoA. ATP + Acetyl-CoA + HCO3- <=> ADP + Orthophosphate + Malonyl-CoA (R00742, EC 6.4.1.2). Catalysed by acetyl-CoA carboxylase, biotin carboxylase subunit: 115753841; acetyl-CoA carboxylase carboxyl transferase subunit alpha: 115745718, 125312442; acetyl-CoA carboxylase biotin carboxyl carrier protein: 115743709, 115748419, 115752880; acetyl-CoA carboxylase / biotin carboxylase 1: 115748892.
(2) Malonyl-CoA => Malonyl-[acyl-carrier protein]. Malonyl-CoA + Acyl-carrier protein <=> CoA + Malonyl-[acyl-carrier protein] (R01626, EC 2.3.1.39). Catalysed by [acyl-carrier-protein] S-malonyltransferase: 115736520.
(3) From the substrate of step 1: Acetyl-CoA => Acetyl-[acyl-carrier protein]. Reaction R01624. No gene is listed for this step.
(4) Acetyl-[acyl-carrier protein] + Malonyl-[acyl-carrier protein] => Acetoacetyl-[acp]. Reaction R04355 (115740851, 115740951, 115746735, 115750864, 115755984, 125316619), as in step 1 of module M00083.
* Alternative to steps 3-4: Acetyl-CoA + Malonyl-[acyl-carrier protein] => Acetoacetyl-[acp]. Acetyl-CoA + Malonyl-[acyl-carrier protein] <=> Acetoacetyl-[acp] + CoA + CO2 (R10707, EC 2.3.1.180). Catalysed by 3-oxoacyl-[acyl-carrier-protein] synthase III: 115746489, 115751155.

Further reactions
* Hexadecanoic acid => Palmitoyl-CoA. ATP + Hexadecanoic acid + CoA <=> AMP + Palmitoyl-CoA + Diphosphate (R01280, EC 6.2.1.3). Catalysed by long-chain-fatty-acid---CoA ligase: 115737211, 115740898, 115751443, 115752534, 115753647, 115754540, 115757225.
* Acyl-[acyl-carrier protein] + Malonyl-[acyl-carrier protein] => 3-Oxoacyl-[acyl-carrier protein]. Acyl-[acyl-carrier protein] + Malonyl-[acyl-carrier protein] <=> 3-Oxoacyl-[acyl-carrier protein] + CO2 + Acyl-carrier protein (R02768, EC 2.3.1.179). Catalysed by 3-oxoacyl-[acyl-carrier-protein] synthase II: 115740851, 115740951, 115746735, 115750864, 115755984, 125316619.
* 3-Oxoacyl-[acyl-carrier protein] <=> (3R)-3-Hydroxyacyl-[acyl-carrier protein]. (3R)-3-Hydroxyacyl-[acyl-carrier protein] + NADP+ <=> 3-Oxoacyl-[acyl-carrier protein] + NADPH + H+ (R02767, EC 1.1.1.100). Catalysed by 3-oxoacyl-[acyl-carrier protein] reductase: 115730497, 115737643, 115737644, 115738964, 115749348.
* (3R)-3-Hydroxyacyl-[acyl-carrier protein] <=> trans-2,3-Dehydroacyl-[acyl-carrier protein]. (3R)-3-Hydroxyacyl-[acyl-carrier protein] <=> trans-2,3-Dehydroacyl-[acyl-carrier protein] + H2O (R10208, EC 4.2.1.59). Catalysed by 3-hydroxyacyl-[acyl-carrier-protein] dehydratase: 115747285.
* trans-2,3-Dehydroacyl-[acyl-carrier protein] <=> Acyl-[acyl-carrier protein]. Acyl-[acyl-carrier protein] + NAD+ <=> trans-2,3-Dehydroacyl-[acyl-carrier protein] + NADH + H+ (R01403, EC 1.3.1.9). Catalysed by enoyl-[acyl-carrier protein] reductase I: 115728287, 115731058.
* trans-2,3-Dehydroacyl-[acyl-carrier protein] <=> Acyl-[acyl-carrier protein]. Acyl-[acyl-carrier protein] + NADP+ <=> trans-2,3-Dehydroacyl-[acyl-carrier protein] + NADPH + H+ (R01404, EC 1.3.1.10, 1.3.1.-). Catalysed by enoyl-[acyl-carrier protein] reductase I: 115728287, 115731058; mitochondrial enoyl-[acyl-carrier protein] reductase / trans-2-enoyl-CoA reductase: 115752189.
* Hexadecanoyl-[acp] + Malonyl-[acyl-carrier protein] => 3-Oxostearoyl-[acp]. Hexadecanoyl-[acp] + Malonyl-[acyl-carrier protein] <=> 3-Oxostearoyl-[acp] + Acyl-carrier protein + CO2 (R07762, EC 2.3.1.179). Catalysed by 3-oxoacyl-[acyl-carrier-protein] synthase II: 115740851, 115740951, 115746735, 115750864, 115755984, 125316619.
* 3-Oxostearoyl-[acp] <=> (3R)-3-Hydroxyoctadecanoyl-[acyl-carrier protein]. 3-Oxostearoyl-[acp] + NADPH + H+ <=> (3R)-3-Hydroxyoctadecanoyl-[acyl-carrier protein] + NADP+ (R07763, EC 1.1.1.100). Catalysed by 3-oxoacyl-[acyl-carrier protein] reductase: 115730497, 115737643, 115737644, 115738964, 115749348.
* (3R)-3-Hydroxyoctadecanoyl-[acyl-carrier protein] <=> (2E)-Octadecenoyl-[acp]. (3R)-3-Hydroxyoctadecanoyl-[acyl-carrier protein] <=> (2E)-Octadecenoyl-[acp] + H2O (R07764, EC 2.3.1.-, 4.2.1.-). Catalysed by 3-hydroxyacyl-[acyl-carrier-protein] dehydratase: 115747285.
* (2E)-Octadecenoyl-[acp] <=> Octadecanoyl-[acyl-carrier protein]. (2E)-Octadecenoyl-[acp] + NADH + H+ <=> Octadecanoyl-[acyl-carrier protein] + NAD+ (R07765, EC 1.3.1.9). Catalysed by enoyl-[acyl-carrier protein] reductase I: 115728287, 115731058.
* Octadecanoyl-[acyl-carrier protein] => Oleoyl-[acyl-carrier protein]. Octadecanoyl-[acyl-carrier protein] + 2 Reduced ferredoxin + Oxygen + 2 H+ <=> Oleoyl-[acyl-carrier protein] + 2 Oxidized ferredoxin + 2 H2O (R03370, EC 1.14.19.2). Catalysed by acyl-[acyl-carrier protein] desaturase: 115736911, 115736969, 115739037, 115745223, 115756720.
* Oleoyl-[acyl-carrier protein] => (9Z)-Octadecenoic acid. Oleoyl-[acyl-carrier protein] + H2O <=> Acyl-carrier protein + (9Z)-Octadecenoic acid (R02814, EC 3.1.2.14). Catalysed by fatty acyl-ACP thioesterase A: 115753327.
* Octadecanoyl-[acyl-carrier protein] => Octadecanoic acid. Octadecanoyl-[acyl-carrier protein] + H2O <=> Acyl-carrier protein + Octadecanoic acid (R08163, EC 3.1.2.14). Catalysed by fatty acyl-ACP thioesterase A: 115753327.
* Octanoyl-[acp] => Octanoic acid. Octanoyl-[acp] + H2O <=> Acyl-carrier protein + Octanoic acid (R08157, EC 3.1.2.21). Catalysed by fatty acyl-ACP thioesterase B: 115741389, 115754930, 115756983.
* Decanoyl-[acp] => Decanoic acid. Decanoyl-[acp] + H2O <=> Acyl-carrier protein + Decanoic acid (R08158, EC 3.1.2.21). Catalysed by fatty acyl-ACP thioesterase B: 115741389, 115754930, 115756983.
* Dodecanoyl-[acyl-carrier protein] => Dodecanoic acid. Dodecanoyl-[acyl-carrier protein] + H2O <=> Acyl-carrier protein + Dodecanoic acid (R04014, EC 3.1.2.14, 3.1.2.21). Catalysed by fatty acyl-ACP thioesterase B: 115741389, 115754930, 115756983.
* Tetradecanoyl-[acp] => Tetradecanoic acid. Tetradecanoyl-[acp] + H2O <=> Acyl-carrier protein + Tetradecanoic acid (R08159, EC 3.1.2.14). Catalysed by fatty acyl-ACP thioesterase B: 115741389, 115754930, 115756983.
* Hexadecanoyl-[acp] => Hexadecanoic acid. Hexadecanoyl-[acp] + H2O <=> Acyl-carrier protein + Hexadecanoic acid (R01706, EC 3.1.2.14). Catalysed by fatty acyl-ACP thioesterase B: 115741389, 115754930, 115756983.
* Hexadecanoyl-[acp] => Hexadecenoyl-[acyl-carrier protein]. Hexadecanoyl-[acp] + 2 Reduced ferredoxin + Oxygen + 2 H+ <=> Hexadecenoyl-[acyl-carrier protein] + 2 Oxidized ferredoxin + 2 H2O (R08161, EC 1.14.19.2). Catalysed by acyl-[acyl-carrier protein] desaturase: 115736911, 115736969, 115739037, 115745223, 115756720.
* Hexadecenoyl-[acyl-carrier protein] => (9Z)-Hexadecenoic acid. Hexadecenoyl-[acyl-carrier protein] + H2O <=> Acyl-carrier protein + (9Z)-Hexadecenoic acid (R08162, EC 3.1.2.14). Catalysed by fatty acyl-ACP thioesterase A: 115753327.
* Long-chain fatty acid => Long-chain acyl-CoA. ATP + Long-chain fatty acid + CoA <=> AMP + Diphosphate + Long-chain acyl-CoA (R00390, EC 6.2.1.3). Catalysed by long-chain-fatty-acid---CoA ligase: 115737211, 115740898, 115751443, 115752534, 115753647, 115754540, 115757225.
* Malonate => Malonyl-CoA. ATP + Malonate + CoA <=> AMP + Diphosphate + Malonyl-CoA (R12300, EC 6.2.1.76, 6.2.1.-). Catalysed by malonyl-CoA/methylmalonyl-CoA synthetase: 115738123.
* Long-chain acyl-[acyl-carrier protein] => Long-chain fatty acid. Long-chain acyl-[acyl-carrier protein] + H2O <=> Acyl-carrier protein + Long-chain fatty acid (R12329, EC 3.1.2.14, 3.1.2.21). Catalysed by fatty acyl-ACP thioesterase B: 115741389, 115754930, 115756983; fatty acyl-ACP thioesterase A: 115753327.

Other genes on the map
* 115726930: acyl carrier protein 3, mitochondrial isoform X1 [K03955]
* 115728756: acyl carrier protein 1, mitochondrial [K03955]
* 115748452: acyl carrier protein 2, mitochondrial [K03955]
* 125314451: acyl carrier protein 1, mitochondrial-like [K03955]

Modules complete in this genome
* beta-Oxidation, acyl-CoA synthesis (M00086)
* Fatty acid biosynthesis, initiation (M00082)
* Fatty acid biosynthesis, elongation (M00083)
